Pathway: Purine metabolism - Acinetobacter colistiniresistens
KEGG pathway acoi00230
Organism: Acinetobacter colistiniresistens (Prokaryotes > Bacteria > other Gammaproteobacteria > Acinetobacter)
Derived from the reference map by orthology, which does not show that the pathway is active here.
Class: Metabolism > Nucleotide metabolism

De novo purine biosynthesis, PRPP + glutamine => IMP (module M00048, complete in this genome)
(1) 5-Phospho-alpha-D-ribose 1-diphosphate + L-Glutamine => 5-Phosphoribosylamine. 5-Phosphoribosylamine + Diphosphate + L-Glutamate <=> L-Glutamine + 5-Phospho-alpha-D-ribose 1-diphosphate + H2O (R01072, EC 2.4.2.14). Catalysed by amidophosphoribosyltransferase: purF (NQU59_10880).
(2) 5-Phosphoribosylamine => 5'-Phosphoribosylglycinamide. ATP + 5-Phosphoribosylamine + Glycine <=> ADP + Orthophosphate + 5'-Phosphoribosylglycinamide (R04144, EC 6.3.4.13). Catalysed by phosphoribosylamine---glycine ligase: purD (NQU59_15650).
(3) 5'-Phosphoribosylglycinamide => 5'-Phosphoribosyl-N-formylglycinamide. 10-Formyltetrahydrofolate + 5'-Phosphoribosylglycinamide <=> Tetrahydrofolate + 5'-Phosphoribosyl-N-formylglycinamide (R04325, EC 2.1.2.2). Catalysed by phosphoribosylglycinamide formyltransferase 1: purN (NQU59_16065). Alternatively: Formate + ATP + 5'-Phosphoribosylglycinamide <=> ADP + Orthophosphate + 5'-Phosphoribosyl-N-formylglycinamide (R06974, EC 6.3.1.21). Catalysed by phosphoribosylglycinamide formyltransferase 2: purT (NQU59_11025).
(4) 5'-Phosphoribosyl-N-formylglycinamide => 2-(Formamido)-N1-(5'-phosphoribosyl)acetamidine. ATP + 5'-Phosphoribosyl-N-formylglycinamide + L-Glutamine + H2O <=> ADP + Orthophosphate + 2-(Formamido)-N1-(5'-phosphoribosyl)acetamidine + L-Glutamate (R04463, EC 6.3.5.3). Catalysed by phosphoribosylformylglycinamidine synthase: purL (NQU59_15945).
(5) 2-(Formamido)-N1-(5'-phosphoribosyl)acetamidine => Aminoimidazole ribotide. ATP + 2-(Formamido)-N1-(5'-phosphoribosyl)acetamidine <=> ADP + Orthophosphate + Aminoimidazole ribotide (R04208, EC 6.3.3.1). Catalysed by phosphoribosylformylglycinamidine cyclo-ligase: purM (NQU59_16060).
(6) Aminoimidazole ribotide => 5-Carboxyamino-1-(5-phospho-D-ribosyl)imidazole. ATP + Aminoimidazole ribotide + HCO3- <=> ADP + Orthophosphate + 5-Carboxyamino-1-(5-phospho-D-ribosyl)imidazole (R07404, EC 6.3.4.18). Catalysed by 5-(carboxyamino)imidazole ribonucleotide synthase: NQU59_03325.
(7) 5-Carboxyamino-1-(5-phospho-D-ribosyl)imidazole <=> 1-(5-Phospho-D-ribosyl)-5-amino-4-imidazolecarboxylate (R07405, EC 5.4.99.18). Catalysed by 5-(carboxyamino)imidazole ribonucleotide mutase: purE (NQU59_03330).
(8) 1-(5-Phospho-D-ribosyl)-5-amino-4-imidazolecarboxylate <=> 1-(5'-Phosphoribosyl)-5-amino-4-(N-succinocarboxamide)-imidazole. ATP + 1-(5-Phospho-D-ribosyl)-5-amino-4-imidazolecarboxylate + L-Aspartate <=> ADP + Orthophosphate + 1-(5'-Phosphoribosyl)-5-amino-4-(N-succinocarboxamide)-imidazole (R04591, EC 6.3.2.6). Catalysed by phosphoribosylaminoimidazole-succinocarboxamide synthase: NQU59_03750.
(9) 1-(5'-Phosphoribosyl)-5-amino-4-(N-succinocarboxamide)-imidazole <=> 1-(5'-Phosphoribosyl)-5-amino-4-imidazolecarboxamide. 1-(5'-Phosphoribosyl)-5-amino-4-(N-succinocarboxamide)-imidazole <=> Fumarate + 1-(5'-Phosphoribosyl)-5-amino-4-imidazolecarboxamide (R04559, EC 4.3.2.2). Catalysed by adenylosuccinate lyase: purB (NQU59_09955).
(10) 1-(5'-Phosphoribosyl)-5-amino-4-imidazolecarboxamide => 1-(5'-Phosphoribosyl)-5-formamido-4-imidazolecarboxamide. 10-Formyltetrahydrofolate + 1-(5'-Phosphoribosyl)-5-amino-4-imidazolecarboxamide <=> Tetrahydrofolate + 1-(5'-Phosphoribosyl)-5-formamido-4-imidazolecarboxamide (R04560, EC 2.1.2.3). Catalysed by phosphoribosylaminoimidazolecarboxamide formyltransferase / IMP cyclohydrolase: purH (NQU59_15645).
(11) 1-(5'-Phosphoribosyl)-5-formamido-4-imidazolecarboxamide <=> IMP. IMP + H2O <=> 1-(5'-Phosphoribosyl)-5-formamido-4-imidazolecarboxamide (R01127, EC 3.5.4.10). Catalysed by phosphoribosylaminoimidazolecarboxamide formyltransferase / IMP cyclohydrolase: purH.

Guanine ribonucleotide biosynthesis, IMP => GDP,GTP (module M00050, complete in this genome)
(1) IMP => Xanthosine 5'-phosphate. IMP + NAD+ + H2O <=> Xanthosine 5'-phosphate + NADH + H+ (R01130, EC 1.1.1.205). Catalysed by IMP dehydrogenase: guaB (NQU59_04230).
(2) Xanthosine 5'-phosphate => GMP. ATP + Xanthosine 5'-phosphate + Ammonia <=> AMP + Diphosphate + GMP (R01230, EC 6.3.5.2). Catalysed by GMP synthase (glutamine-hydrolysing): guaA (NQU59_02725), NQU59_15240. Alternatively: ATP + Xanthosine 5'-phosphate + L-Glutamine + H2O <=> AMP + Diphosphate + GMP + L-Glutamate (R01231, EC 6.3.5.2). Catalysed by GMP synthase (glutamine-hydrolysing): guaA, NQU59_15240.
(3) GMP <=> GDP. ATP + GMP <=> ADP + GDP (R00332, EC 2.7.4.8). Catalysed by guanylate kinase: gmk (NQU59_05095).
(4) GDP <=> GTP. ATP + GDP <=> ADP + GTP (R00330, EC 2.7.4.6). Catalysed by nucleoside-diphosphate kinase: ndk (NQU59_06290).

Adenine ribonucleotide biosynthesis, IMP => ADP,ATP (module M00049, complete in this genome)
(1) IMP => N6-(1,2-Dicarboxyethyl)-AMP. GTP + IMP + L-Aspartate <=> GDP + Orthophosphate + N6-(1,2-Dicarboxyethyl)-AMP (R01135, EC 6.3.4.4). Catalysed by adenylosuccinate synthase: NQU59_15450.
(2) N6-(1,2-Dicarboxyethyl)-AMP => AMP. N6-(1,2-Dicarboxyethyl)-AMP <=> Fumarate + AMP (R01083, EC 4.3.2.2). Catalysed by adenylosuccinate lyase: purB.
(3) AMP <=> ADP. ATP + AMP <=> 2 ADP (R00127, EC 2.7.4.3). Catalysed by adenylate kinase: adk (NQU59_08685).
(4) ADP <=> ATP. ATP + NDP <=> ADP + Nucleoside triphosphate (R00331, EC 2.7.4.6). Catalysed by nucleoside-diphosphate kinase: ndk.

Deoxyribonucleotide biosynthesis, ADP/GDP/CDP/UDP => dATP/dGTP/dCTP/dUTP (module M00053, complete in this genome)
(1) ADP => dADP. dADP + Thioredoxin disulfide + H2O <=> Thioredoxin + ADP (R02017, EC 1.17.4.1). Catalysed by ribonucleoside-diphosphate reductase alpha chain: NQU59_18315; ribonucleoside-diphosphate reductase beta chain: NQU59_18325.
(2) dADP <=> dATP. ATP + dADP <=> ADP + dATP (R01137, EC 2.7.4.6). Catalysed by nucleoside-diphosphate kinase: ndk.
(3) New starting compound: GDP => dGDP. dGDP + Thioredoxin disulfide + H2O <=> GDP + Thioredoxin (R02019, EC 1.17.4.1). Catalysed by ribonucleoside-diphosphate reductase alpha chain: NQU59_18315; ribonucleoside-diphosphate reductase beta chain: NQU59_18325.
(4) dGDP <=> dGTP. ATP + dGDP <=> ADP + dGTP (R01857, EC 2.7.4.6). Catalysed by nucleoside-diphosphate kinase: ndk.
(5) New starting compound: CDP => dCDP. dCDP + Thioredoxin disulfide + H2O <=> Thioredoxin + CDP (R02024, EC 1.17.4.1). Catalysed by ribonucleoside-diphosphate reductase alpha chain: NQU59_18315; ribonucleoside-diphosphate reductase beta chain: NQU59_18325.
(6) dCDP => dCTP. ATP + dCDP <=> ADP + dCTP (R02326, EC 2.7.4.6). Catalysed by nucleoside-diphosphate kinase: ndk.
(7) New starting compound: UDP => dUDP. dUDP + Thioredoxin disulfide + H2O <=> Thioredoxin + UDP (R02018, EC 1.17.4.1). Catalysed by ribonucleoside-diphosphate reductase alpha chain: NQU59_18315; ribonucleoside-diphosphate reductase beta chain: NQU59_18325.
(8) dUDP => dUTP. ATP + dUDP <=> ADP + dUTP (R02331, EC 2.7.4.6). Catalysed by nucleoside-diphosphate kinase: ndk.

Purine degradation, xanthine => urea (module M00546, partly present)
(1) Xanthine => Urate. Reaction R02103 or R02107. No gene is listed for this step.
(2) Urate => 5-Hydroxyisourate. Urate + NADH + H+ + Oxygen <=> 5-Hydroxyisourate + NAD+ + H2O (R09514, EC 1.14.13.113). Catalysed by FAD-dependent urate hydroxylase: hpxO (NQU59_15005).
(3) 5-Hydroxyisourate => 5-Hydroxy-2-oxo-4-ureido-2,5-dihydro-1H-imidazole-5-carboxylate. 5-Hydroxyisourate + H2O <=> 5-Hydroxy-2-oxo-4-ureido-2,5-dihydro-1H-imidazole-5-carboxylate (R06601, EC 3.5.2.17). Catalysed by 5-hydroxyisourate hydrolase: uraH (NQU59_08360), uraH (NQU59_15025).
(4) 5-Hydroxy-2-oxo-4-ureido-2,5-dihydro-1H-imidazole-5-carboxylate => (S)-Allantoin. 5-Hydroxy-2-oxo-4-ureido-2,5-dihydro-1H-imidazole-5-carboxylate <=> (S)-Allantoin + CO2 (R06604, EC 4.1.1.97). Catalysed by 2-oxo-4-hydroxy-4-carboxy-5-ureidoimidazoline decarboxylase: uraD (NQU59_15030).
(5) (S)-Allantoin <=> Allantoate. (S)-Allantoin + H2O <=> Allantoate (R02425, EC 3.5.2.5). Catalysed by allantoinase: puuE (NQU59_14920).
(6) Allantoate <=> Urea. Allantoate + H2O <=> (S)-Ureidoglycolate + Urea (R02422, EC 3.5.3.4). Catalysed by allantoicase: alc (NQU59_14995).

Adenine ribonucleotide degradation, AMP => Urate (module M00958, partly present)
(1) AMP => IMP. Reaction R00181. No gene is listed for this step.
(2) IMP => Inosine. IMP + H2O <=> Inosine + Orthophosphate (R01126, EC 3.1.3.5, 3.1.3.-). Catalysed by 5'-nucleotidase: NQU59_06625; 5'/3'-nucleotidase: surE (NQU59_10020); GMP/IMP 5'-nucleotidase: NQU59_10735.
(3) From the substrate of step 1: AMP => Adenosine. AMP + H2O <=> Adenosine + Orthophosphate (R00183, EC 3.1.3.5). Catalysed by 5'-nucleotidase: NQU59_06625; 5'/3'-nucleotidase: surE.
(4) Adenosine => Inosine. Adenosine + H2O <=> Inosine + Ammonia (R01560, EC 3.5.4.4). Catalysed by purine-nucleoside/S-methyl-5'-thioadenosine phosphorylase / adenosine deaminase: pgeF (NQU59_17635).
(5) Inosine <=> Hypoxanthine. Inosine + Orthophosphate <=> Hypoxanthine + alpha-D-Ribose 1-phosphate (R01863, EC 2.4.2.1). Catalysed by purine-nucleoside/S-methyl-5'-thioadenosine phosphorylase / adenosine deaminase: pgeF; purine/pyrimidine-nucleoside phosphorylase: NQU59_01715.
(6) Hypoxanthine => Xanthine. Reaction R01768 or R01769. No gene is listed for this step.
(7) Xanthine => Urate. Reaction R02103 or R02107. No gene is listed for this step.

Guanine ribonucleotide degradation, GMP => Urate (module M00959, partly present)
(1) GMP => Guanosine. GMP + H2O <=> Guanosine + Orthophosphate (R01227, EC 3.1.3.5, 3.1.3.-). Catalysed by 5'-nucleotidase: NQU59_06625; 5'/3'-nucleotidase: surE; GMP/IMP 5'-nucleotidase: NQU59_10735.
(2) Guanosine <=> Guanine. Guanosine + Orthophosphate <=> Guanine + alpha-D-Ribose 1-phosphate (R02147, EC 2.4.2.1). Catalysed by purine-nucleoside/S-methyl-5'-thioadenosine phosphorylase / adenosine deaminase: pgeF; purine/pyrimidine-nucleoside phosphorylase: NQU59_01715.
(3) Guanine => Xanthine. Guanine + H2O <=> Xanthine + Ammonia (R01676, EC 3.5.4.3). Catalysed by guanine deaminase: guaD (NQU59_03385), NQU59_10535.
(4) Xanthine => Urate. Reaction R02103 or R02107. No gene is listed for this step.

Further reactions
* D-Ribose 5-phosphate => 5-Phospho-alpha-D-ribose 1-diphosphate. ATP + D-Ribose 5-phosphate <=> AMP + 5-Phospho-alpha-D-ribose 1-diphosphate (R01049, EC 2.7.6.1). Catalysed by ribose-phosphate pyrophosphokinase: NQU59_17695.
* Adenine => Hypoxanthine. Adenine + H2O <=> Hypoxanthine + Ammonia (R01244, EC 3.5.4.2). Catalysed by adenine deaminase: NQU59_15570.
* Hypoxanthine => IMP. IMP + Diphosphate <=> Hypoxanthine + 5-Phospho-alpha-D-ribose 1-diphosphate (R01132, EC 2.4.2.8). Catalysed by hypoxanthine phosphoribosyltransferase: hpt (NQU59_03390).
* dAMP <=> dADP. ATP + dAMP <=> ADP + dADP (R01547, EC 2.7.4.3). Catalysed by adenylate kinase: adk.
* dAMP <=> Deoxyadenosine. dAMP + H2O <=> Deoxyadenosine + Orthophosphate (R02088, EC 3.1.3.5). Catalysed by 5'-nucleotidase: NQU59_06625; 5'/3'-nucleotidase: surE.
* Adenosine <=> Adenine. Adenosine + Orthophosphate <=> Adenine + alpha-D-Ribose 1-phosphate (R01561, EC 2.4.2.1). Catalysed by purine-nucleoside/S-methyl-5'-thioadenosine phosphorylase / adenosine deaminase: pgeF; purine/pyrimidine-nucleoside phosphorylase: NQU59_01715.
* Xanthine => Xanthosine 5'-phosphate. Xanthosine 5'-phosphate + Diphosphate <=> Xanthine + 5-Phospho-alpha-D-ribose 1-diphosphate (R02142, EC 2.4.2.22, 2.4.2.8). Catalysed by hypoxanthine phosphoribosyltransferase: hpt; xanthine phosphoribosyltransferase: NQU59_00925.
* Xanthosine 5'-phosphate => Xanthosine. Xanthosine 5'-phosphate + H2O <=> Xanthosine + Orthophosphate (R02719, EC 3.1.3.5). Catalysed by 5'-nucleotidase: NQU59_06625; 5'/3'-nucleotidase: surE.
* Xanthosine <=> Xanthine. Xanthosine + Orthophosphate <=> Xanthine + alpha-D-Ribose 1-phosphate (R02297, EC 2.4.2.1). Catalysed by purine/pyrimidine-nucleoside phosphorylase: NQU59_01715.
* (S)-Allantoin <=> (R)(-)-Allantoin (R03925, EC 5.1.99.3). Catalysed by allantoin racemase: NQU59_06345.
* (S)-Ureidoglycolate <=> Urea + Glyoxylate. (S)-Ureidoglycolate <=> Glyoxylate + Urea (R00776, EC 4.3.2.3). Catalysed by ureidoglycolate lyase: NQU59_14990.
* P1,P4-Bis(5'-adenosyl)tetraphosphate => ADP. P1,P4-Bis(5'-adenosyl)tetraphosphate + H2O <=> 2 ADP (R00125, EC 3.6.1.41). Catalysed by bis(5'-nucleosyl)-tetraphosphatase (symmetrical): NQU59_06270.
* ATP => AMP. ATP + H2O <=> AMP + Diphosphate (R00087, EC 3.6.1.9). Catalysed by nucleoside triphosphate diphosphatase: mazG (NQU59_00275).
* ATP => 3',5'-Cyclic AMP. ATP <=> 3',5'-Cyclic AMP + Diphosphate (R00089, EC 4.6.1.1). Catalysed by adenylate cyclase: NQU59_10645.
* 3',5'-Cyclic AMP => AMP. 3',5'-Cyclic AMP + H2O <=> AMP (R00191, EC 3.1.4.53). Catalysed by 3',5'-cyclic-AMP phosphodiesterase: cpdA (NQU59_02035).
* Guanine => GMP. GMP + Diphosphate <=> Guanine + 5-Phospho-alpha-D-ribose 1-diphosphate (R01229, EC 2.4.2.22, 2.4.2.8). Catalysed by hypoxanthine phosphoribosyltransferase: hpt; xanthine phosphoribosyltransferase: NQU59_00925.
* dGTP => dGMP. dGTP + H2O <=> dGMP + Diphosphate (R01855, EC 3.6.1.-). Catalysed by XTP/dITP diphosphohydrolase: rdgB (NQU59_05915).
* dGMP <=> Deoxyguanosine. dGMP + H2O <=> Deoxyguanosine + Orthophosphate (R01968, EC 3.1.3.5). Catalysed by 5'-nucleotidase: NQU59_06625; 5'/3'-nucleotidase: surE.
* dGMP <=> dGDP. ATP + dGMP <=> ADP + dGDP (R02090, EC 2.7.4.8). Catalysed by guanylate kinase: gmk.
* N6-Succino-2-amino-2'-deoxyadenylate => dZMP. N6-Succino-2-amino-2'-deoxyadenylate <=> dZMP + Fumarate (R12851, EC 4.3.2.2). Catalysed by adenylosuccinate lyase: purB.
* dZMP => dZDP. dZMP + ATP <=> dZDP + ADP (R12852, EC 2.7.4.8). Catalysed by guanylate kinase: gmk.
* dZDP => dZTP. dZDP + ATP <=> dZTP + ADP (R12853, EC 2.7.4.6). Catalysed by nucleoside-diphosphate kinase: ndk.
* dGTP => Deoxyguanosine. dGTP + H2O <=> Deoxyguanosine + Triphosphate (R01856, EC 3.1.5.1). Catalysed by dGTPase: NQU59_15955.
* GTP => GMP. GTP + H2O <=> GMP + Diphosphate (R00426, EC 3.6.1.9). Catalysed by nucleoside triphosphate diphosphatase: mazG.
* GTP => Guanosine 3'-diphosphate 5'-triphosphate. ATP + GTP <=> AMP + Guanosine 3'-diphosphate 5'-triphosphate (R00429, EC 2.7.6.5). Catalysed by GTP pyrophosphokinase: NQU59_00285; GTP diphosphokinase / guanosine-3',5'-bis(diphosphate) 3'-diphosphatase: NQU59_05085.
* Guanosine 3'-diphosphate 5'-triphosphate <=> Guanosine 3',5'-bis(diphosphate). Guanosine 3'-diphosphate 5'-triphosphate + H2O <=> Guanosine 3',5'-bis(diphosphate) + Orthophosphate (R03409, EC 3.6.1.11, 3.6.1.40). Catalysed by exopolyphosphatase / guanosine-5'-triphosphate,3'-diphosphate pyrophosphatase: ppx (NQU59_00120).
* Guanosine 3',5'-bis(diphosphate) <=> GDP. Guanosine 3',5'-bis(diphosphate) + H2O <=> GDP + Diphosphate (R00336, EC 3.1.7.2). Catalysed by GTP diphosphokinase / guanosine-3',5'-bis(diphosphate) 3'-diphosphatase: NQU59_05085.
* GTP => 3',5'-Cyclic GMP. GTP <=> 3',5'-Cyclic GMP + Diphosphate (R00434, EC 4.6.1.1). Catalysed by adenylate cyclase: NQU59_10645.
* IDP <=> ITP. ATP + IDP <=> ADP + ITP (R00722, EC 2.7.4.6). Catalysed by nucleoside-diphosphate kinase: ndk.
* ITP => IMP. ITP + H2O <=> IMP + Diphosphate (R00720, EC 3.6.1.66). Catalysed by XTP/dITP diphosphohydrolase: rdgB; nucleoside triphosphate diphosphatase: mazG.
* ADP-ribose => D-Ribose 5-phosphate. ADP-ribose + H2O <=> AMP + D-Ribose 5-phosphate (R01054, EC 3.6.1.13, 3.6.1.-). Catalysed by ADP-ribose diphosphatase: NQU59_02030.
* alpha-D-Ribose 1-phosphate <=> D-Ribose 5-phosphate (R01057, EC 5.4.2.2). Catalysed by phosphomannomutase / phosphoglucomutase: NQU59_17440.
* XTP => Xanthosine 5'-phosphate. XTP + H2O <=> Xanthosine 5'-phosphate + Diphosphate (R02720, EC 3.6.1.66). Catalysed by XTP/dITP diphosphohydrolase: rdgB.
* dIDP <=> dITP. ATP + dIDP <=> ADP + dITP (R03530, EC 2.7.4.6). Catalysed by nucleoside-diphosphate kinase: ndk.
* dITP => 2'-Deoxyinosine 5'-phosphate. dITP + H2O <=> 2'-Deoxyinosine 5'-phosphate + Diphosphate (R03531, EC 3.6.1.66). Catalysed by XTP/dITP diphosphohydrolase: rdgB.
* 3'-AMP => Adenosine. 3'-AMP + H2O <=> Adenosine + Orthophosphate (R01562, EC 3.1.3.6). Catalysed by 5'/3'-nucleotidase: surE.
* Guanosine 3'-phosphate => Guanosine. Guanosine 3'-phosphate + H2O <=> Guanosine + Orthophosphate (R02148, EC 3.1.3.6). Catalysed by 5'/3'-nucleotidase: surE.
* Sulfate => Adenylyl sulfate. ATP + Sulfate <=> Diphosphate + Adenylyl sulfate (R00529, EC 2.7.7.4). Catalysed by sulfate adenylyltransferase subunit 1: cysN (NQU59_09470); sulfate adenylyltransferase subunit 2: cysD (NQU59_09465).

Modules complete in this genome
* De novo purine biosynthesis, PRPP + glutamine => IMP (M00048)
* Adenine ribonucleotide biosynthesis, IMP => ADP,ATP (M00049)
* Guanine ribonucleotide biosynthesis, IMP => GDP,GTP (M00050)
* Deoxyribonucleotide biosynthesis, ADP/GDP/CDP/UDP => dATP/dGTP/dCTP/dUTP (M00053)
* PRPP biosynthesis, ribose-5P => PRPP (M00005)
